Lipoprotein biosynthesis (diacylglyceryl transfer) in Vagococcus coleopterorum

Class: Protein modification. Proteins placed by automatic annotation (unreviewed entries).

Member: phosphatidylglycerol--prolipoprotein diacylglyceryl transferase (EC 2.5.1.145). Genes: lgt (G7081_06020, A0A6G8ANK6)
  L-cysteinyl-[prolipoprotein] + a 1,2-diacyl-sn-glycero-3-phospho-(1'-sn-glycerol) = an S-1,2-diacyl-sn-glyceryl-L-cysteinyl-[prolipoprotein] + sn-glycerol 1-phosphate + H(+) [RHEA:56712]
